One subsystem of Lelliottia_amnigena_S47_bc47_testmultiplegenomes (TheMEMOLab/SalmonMicrobialGenomeAtlas_SMGA), a genome-scale metabolic model of Lelliottia amnigena: 13 reactions and 21 genes.
The model file names no subsystems; reactions are grouped by the subsystem or pathway that their identifiers have in BiGG, VMH, KEGG or MetaCyc, so a group may be only a fragment of its pathway.

1. Acetyl phosphate phosphohydrolase, EC 3.6.1.7
   H2O + Acetyl phosphate -> H+ + Phosphate + Acetate  (cytosol)
   Genes: Lelliottia_amnigena_S47_bc47__testmultiplegenomes.RAST.CDS.2218 or Lelliottia_amnigena_S47_bc47__testmultiplegenomes.RAST.CDS.5044

2. S lactaldehyde NAD plus oxidoreductase, EC 1.2.1.-, 1.2.1.21, 1.2.1.22
   H2O + NAD+ + L-Lactaldehyde <-> 2 H+ + NADH + L-Lactate  (cytosol)
   Genes: Lelliottia_amnigena_S47_bc47__testmultiplegenomes.RAST.CDS.3988 or Lelliottia_amnigena_S47_bc47__testmultiplegenomes.RAST.CDS.1541 or Lelliottia_amnigena_S47_bc47__testmultiplegenomes.RAST.CDS.3704

3. S Lactate ferricytochrome c 2 oxidoreductase, EC 1.1.2.3
   L-Lactate + 2 Ferricytochrome c-553 <-> 2 H+ + Pyruvate + 2 Ferrocytochrome c-553  (cytosol)
   Genes: Lelliottia_amnigena_S47_bc47__testmultiplegenomes.RAST.CDS.3722

4. ATP pyruvate water phosphotransferase, EC 2.7.9.2
   ATP + H2O + Pyruvate -> 3 H+ + Phosphate + AMP + Phosphoenolpyruvate  (cytosol)
   Genes: Lelliottia_amnigena_S47_bc47__testmultiplegenomes.RAST.CDS.1875

5. phosphate oxaloacetate carboxy lyase adding phosphatephosphoenolpyruvate forming, EC 4.1.1.31
   H+ + Phosphate + Oxaloacetate <-> H2O + CO2 + Phosphoenolpyruvate  (cytosol)
   Genes: Lelliottia_amnigena_S47_bc47__testmultiplegenomes.RAST.CDS.4045 or Lelliottia_amnigena_S47_bc47__testmultiplegenomes.RAST.CDS.4044

6. Acetyl CoA formate C acetyltransferase, EC 2.3.1.54
   Pyruvate + CoA -> Acetyl-CoA + Formate  (cytosol)
   Genes: Lelliottia_amnigena_S47_bc47__testmultiplegenomes.RAST.CDS.2388 or Lelliottia_amnigena_S47_bc47__testmultiplegenomes.RAST.CDS.4599 or Lelliottia_amnigena_S47_bc47__testmultiplegenomes.RAST.CDS.2293

7. acetyl CoA glyoxylate C acetyltransferase thioester hydrolysing carboxymethyl forming, EC 2.3.3.9, 4.1.3.2
   H2O + Acetyl-CoA + Glyoxylate -> H+ + CoA + L-Malate  (cytosol)
   Genes: Lelliottia_amnigena_S47_bc47__testmultiplegenomes.RAST.CDS.3609

8. S malate NAD plus oxidoreductase decarboxylating, EC 1.1.1.38, 1.1.1.39
   NAD+ + L-Malate -> CO2 + Pyruvate + NADH  (cytosol)
   Genes: Lelliottia_amnigena_S47_bc47__testmultiplegenomes.RAST.CDS.1313 or Lelliottia_amnigena_S47_bc47__testmultiplegenomes.RAST.CDS.1314

9. Lactate NAD plus oxidoreductase, EC 1.1.1.28
   NAD+ + D-Lactate <-> H+ + Pyruvate + NADH  (cytosol)
   Genes: Lelliottia_amnigena_S47_bc47__testmultiplegenomes.RAST.CDS.441 or Lelliottia_amnigena_S47_bc47__testmultiplegenomes.RAST.CDS.1565

10. S Malate NADP plus oxidoreductaseoxaloacetate decarboxylating, EC 1.1.1.40
   NADP+ + L-Malate -> CO2 + Pyruvate + NADPH  (cytosol)
   Genes: Lelliottia_amnigena_S47_bc47__testmultiplegenomes.RAST.CDS.207

11. S Malate acceptor oxidoreductase, EC 1.1.5.4
   H+ + FAD + L-Malate <-> Oxaloacetate + FADH2  (cytosol)
   Genes: Lelliottia_amnigena_S47_bc47__testmultiplegenomes.RAST.CDS.376

12. S Lactoylglutathione hydrolase, EC 3.1.2.6
   H2O + lgt_S -> H+ + Reduced glutathione + D-Lactate  (cytosol)
   Genes: Lelliottia_amnigena_S47_bc47__testmultiplegenomes.RAST.CDS.2978

13. S Lactoylglutathione methylglyoxal lyase isomerizing, EC 4.4.1.5
   lgt_S <-> Reduced glutathione + Methylglyoxal  (cytosol)
   Genes: Lelliottia_amnigena_S47_bc47__testmultiplegenomes.RAST.CDS.1818

Genes: Lelliottia_amnigena_S47_bc47__testmultiplegenomes.RAST.CDS.3722, Lelliottia_amnigena_S47_bc47__testmultiplegenomes.RAST.CDS.1875, Lelliottia_amnigena_S47_bc47__testmultiplegenomes.RAST.CDS.2388, Lelliottia_amnigena_S47_bc47__testmultiplegenomes.RAST.CDS.4599, Lelliottia_amnigena_S47_bc47__testmultiplegenomes.RAST.CDS.2293, Lelliottia_amnigena_S47_bc47__testmultiplegenomes.RAST.CDS.1313, Lelliottia_amnigena_S47_bc47__testmultiplegenomes.RAST.CDS.1314, Lelliottia_amnigena_S47_bc47__testmultiplegenomes.RAST.CDS.207, Lelliottia_amnigena_S47_bc47__testmultiplegenomes.RAST.CDS.2218, Lelliottia_amnigena_S47_bc47__testmultiplegenomes.RAST.CDS.5044, Lelliottia_amnigena_S47_bc47__testmultiplegenomes.RAST.CDS.4045, Lelliottia_amnigena_S47_bc47__testmultiplegenomes.RAST.CDS.4044, Lelliottia_amnigena_S47_bc47__testmultiplegenomes.RAST.CDS.3609, Lelliottia_amnigena_S47_bc47__testmultiplegenomes.RAST.CDS.441, Lelliottia_amnigena_S47_bc47__testmultiplegenomes.RAST.CDS.1565, Lelliottia_amnigena_S47_bc47__testmultiplegenomes.RAST.CDS.376, Lelliottia_amnigena_S47_bc47__testmultiplegenomes.RAST.CDS.3988, Lelliottia_amnigena_S47_bc47__testmultiplegenomes.RAST.CDS.1541, Lelliottia_amnigena_S47_bc47__testmultiplegenomes.RAST.CDS.3704, Lelliottia_amnigena_S47_bc47__testmultiplegenomes.RAST.CDS.2978, Lelliottia_amnigena_S47_bc47__testmultiplegenomes.RAST.CDS.1818

Subsystem: Pyruvate metabolism